Organism: Litorilituus sediminis. Proteins placed by automatic annotation (unreviewed entries).

Sub-pathway: UMP from uracil
Step 1 of 1: uracil phosphoribosyltransferase (EC 2.4.2.9). Genes: upp (EMK97_04300, A0A4P6P1K9)
  UMP + diphosphate = 5-phospho-alpha-D-ribose 1-diphosphate + uracil [RHEA:13017]

Sub-pathway: UMP from uridine
Step 1 of 1: uridine/cytidine kinase (EC 2.7.1.48). Genes: EMK97_04280 (A0A4P6P7X6)
  cytidine + ATP = CMP + ADP + H(+) [RHEA:24674]
  uridine + ATP = UMP + ADP + H(+) [RHEA:16825]

Pathway: UMP biosynthesis via salvage pathway (pyrimidine metabolism) in Litorilituus sediminis.
